Protoheme biosynthesis in Sphingomonas kaistensis

Class: Porphyrin-containing compound metabolism. Proteins placed by automatic annotation (unreviewed entries).

Sub-pathway: protoheme from protoporphyrin-IX
Step 1 of 1: protoporphyrin ferrochelatase (EC 4.98.1.1); coproporphyrin ferrochelatase (EC 4.99.1.9). Genes: hemH (GGQ97_000844, A0A7X5Y7P0)
  heme b + 2 H(+) = protoporphyrin IX + Fe(2+) [RHEA:22584]
  Fe-coproporphyrin III + 2 H(+) = coproporphyrin III + Fe(2+) [RHEA:49572]
